A KEGG organism pathway
Organism: Orrella marina (Prokaryotes > Bacteria > Betaproteobacteria > Orrella)
Genes are placed on KEGG's reference pathway by orthology. The organism may not use every step.

Genes:
  recJ (DBV39_05920): single-stranded-DNA-specific exonuclease RecJ [K07462; EC 3.1.-.-]
  DBV39_19205: single-stranded DNA-binding protein [K03111]
  DBV39_13905: single-stranded DNA-binding protein [K03111]
  DBV39_02515: single-stranded DNA-binding protein [K03111]
  recO (DBV39_08740): DNA repair protein RecO [K03584]
  DBV39_17895: recombination protein RecR [K06187]
  recA (DBV39_03130): recombinase RecA [K03553]
  DBV39_01435: DNA polymerase I [K02335; EC 2.7.7.7]
  DBV39_18225: Holliday junction branch migration protein RuvA [K03550]
  DBV39_18230: crossover junction endodeoxyribonuclease RuvC [K01159; EC 3.1.21.10]
  DBV39_05525: ATP-dependent DNA helicase RecG [K03655; EC 5.6.2.4]
  DBV39_09805: transcriptional regulator [K03655; EC 5.6.2.4]
  DBV39_01645: DNA polymerase III subunit alpha [K02337; EC 2.7.7.7]
  DBV39_14335: DNA polymerase III subunit beta [K02338; EC 2.7.7.7]
  dnaX (DBV39_17880): DNA polymerase III, subunit gamma and tau [K02343; EC 2.7.7.7]
  DBV39_08535: DNA polymerase III subunit delta [K02340; EC 2.7.7.7]
  holB (DBV39_05420): DNA polymerase III subunit delta' [K02341; EC 2.7.7.7]
  DBV39_19145: DNA polymerase III subunit epsilon [K02342; EC 2.7.7.7]
  DBV39_02985: DNA polymerase III subunit epsilon [K02342; EC 2.7.7.7]
  DBV39_18640: hypothetical protein [K02342; EC 2.7.7.7]
  DBV39_08675: DNA polymerase III subunit chi [K02339; EC 2.7.7.7]
  DBV39_16460: primosomal protein N' [K04066; EC 5.6.2.4]
  priB (DBV39_01475): primosomal replication protein N [K02686]

This pathway is Homologous recombination - Orrella marina.
KEGG pathway boz03440
Class: Genetic Information Processing > Replication and repair
